RNA biosynthesis > transcriptional regulation > WRKY transcription factor activity > transcription factor (WRKY)
Ananas comosus, MapMan bin assignment (PLAZA 5.0)

Identifier: 15.5.22.1
Parent bin: RNA biosynthesis > transcriptional regulation > WRKY transcription factor activity

Genes assigned to this bin (55):
Aco027950, LOC109724596, LOC109709983, LOC109717040, LOC109722507, LOC109726264, Aco016930, LOC109717065, Aco011109, LOC109728963, LOC109718045, Aco005184, LOC109706743, Aco005341, Aco003674, LOC109722013, LOC109718524, LOC109718913, Aco008522, LOC109714239, LOC109721979, Aco008206, LOC109709123, LOC109708004, Aco006470,
Aco025780, LOC109717093, Aco003842, Aco000069, LOC109715034, Aco008276, Aco030791, Aco000358, Aco021320, Aco008510, Aco031477, LOC109717482, Aco028684, LOC109715781, Aco017007, LOC109727872, Aco012507, Aco007123, LOC109709725, LOC109722014, LOC109723880, LOC109709341, Aco005906, LOC109711696, Aco009876,
Aco003738, Aco000831, LOC109713172, LOC109708655, LOC109721918
